Fluorobenzoate degradation - Peribacillus sedimenti
KEGG pathway pesi00364
Organism: Peribacillus sedimenti (Prokaryotes > Bacteria > Bacilli > Peribacillus)
Derived from the reference map by orthology, which does not show that the pathway is active here.
Only part of this genome's gene assignments is listed here.
Class: Metabolism > Xenobiotics biodegradation and metabolism

Reactions:
* 3-Fluorocatechol => 2-Fluoro-cis,cis-muconate. 3-Fluorocatechol + Oxygen <=> 2-Fluoro-cis,cis-muconate (R08114, EC 1.13.11.1). Catalysed by catechol 1,2-dioxygenase: V1500_14330.
* 4-Fluorocatechol => 3-Fluoro-cis,cis-muconate. 4-Fluorocatechol + Oxygen <=> 3-Fluoro-cis,cis-muconate (R08115, EC 1.13.11.1). Catalysed by catechol 1,2-dioxygenase: V1500_14330.
